Organism: Durio zibethinus
Source: MapMan bin assignment (PLAZA 5.0)

Genes assigned to this bin (4):
Duzib268G1208, Duzib138G1050, Duzib151G0439, Duzib211G0341

MapMan bin: RNA biosynthesis > transcriptional regulation > transcription factor (HUA2)
Identifier: 15.5.47
Parent bin: RNA biosynthesis > transcriptional regulation
